Pyridoxal phosphate biosynthesis in Candidatus Wolfebacteria bacterium GW2011 GWB1 47 1

Genome GCA_001029635.1 (Other_Bacteria); 1 of 8 orthologous groups present.

- PdxB, 4-phosphoerythronate dehydrogenase (COG1052; EC 1.1.1.290): UX70_C0001G0143 (AKM77879.1, 339 aa)
Not found in this genome: dxs (COG1154), pdxA (COG1995), pdxJ (COG0854), pdxK (COG2240), pdxH (COG0259), SNZ1 (COG0214), SNZ2 (COG0311)
